One subsystem of Gut microbiome atlas model msp_0480, a genome-scale metabolic model of unclassified Lachnospiraceae (metagenomic species pangenome msp_0480): 5 reactions.
The model file names no subsystems; reactions are grouped by the subsystem or pathway that their identifiers have in BiGG, VMH, KEGG or MetaCyc, so a group may be only a fragment of its pathway.

- H2O + Dutch liquid <=> H+ + Cl- + 2-Chloroethanol in the cytosol. 1,2-Dichloroethane halidohydrolase (EC 3.8.1.5), no gene assigned.
- H2O + trans-1,3-Dichloropropene <=> H+ + Cl- + trans-3-Chloro-2-propene-1-ol in the cytosol. trans-1,3-Dichloropropene chlorohydrolase (EC 3.8.1.5), no gene assigned.
- H2O + cis-1,3-Dichloropropene <=> H+ + Cl- + cis-3-Chloro-2-propene-1-ol in the cytosol. cis-1,3-Dichloropropene chlorohydrolase (EC 3.8.1.5), no gene assigned.
- NAD + cis-3-Chloro-2-propene-1-ol <=> NADH + H+ + cis-3-Chloroallyl aldehyde in the cytosol. cis-3-Chloro-2-propene-1-ol:NAD+ oxidoreductase (EC 1.1.1.1), no gene assigned.
- NAD + trans-3-Chloro-2-propene-1-ol <=> NADH + H+ + 3-Chloroallyl aldehyde in the cytosol. trans-3-Chloro-2-propene-1-ol:NAD+ oxidoreductase (EC 1.1.1.1), no gene assigned.

Subsystem: Chloroalkane and chloroalkene degradation